Wnt signaling pathway - Tetraodon nigroviridis (spotted green pufferfish)
KEGG pathway tng04310
Organism: Tetraodon nigroviridis (spotted green pufferfish) (Eukaryotes > Animals > Fishes > other Teleostei)
Genes are placed on KEGG's reference pathway by orthology. The organism may not use every step.
Only part of this genome's gene assignments is listed here.
Class: Environmental Information Processing > Signal transduction

Interactions and regulation (reference wiring, genes placed by orthology):
Key: -> activation, -| inhibition, => induced expression, =| repressed expression, --- binding, -+- dissociation, ..> indirect effect, -/- lost interaction, ... state change.
GSTEN00008492G001 [PORCN]/GSTEN00023528G001 [PORCN] -> GSTEN00028019G001 [WNT2]/GSTEN00034446G001 [WNT5]/GSTEN00033287G001 [WNT7]
GSTEN00028019G001 [WNT2]/GSTEN00034446G001 [WNT5]/GSTEN00033287G001 [WNT7] -> GSTEN00022033G001 [FZD2] group (GSTEN00022033G001 [FZD2], GSTEN00032839G001 [FZD3], GSTEN00013769G001 [FZD4], GSTEN00010060G001 [FZD5_8], GSTEN00015228G001 [FZD5_8], GSTEN00016595G001 [FZD5_8], GSTEN00015649G001 [FZD6], GSTEN00005946G001 [FZD1_7], GSTEN00020086G001 [FZD1_7], GSTEN00006192G001 [FZD9_10], GSTEN00010618G001 [FZD9_10]); GSTEN00005065G001 [LRP5_6]/GSTEN00008363G001 [LRP5_6]
GSTEN00005065G001 [LRP5_6]/GSTEN00008363G001 [LRP5_6] --- GSTEN00022033G001 [FZD2] group
GSTEN00022033G001 [FZD2] group ..> GSTEN00021139G001 [DVL]
GSTEN00021139G001 [DVL] -| GSTEN00026022G001 [GSK3B]
GSTEN00021139G001 [DVL] --- GSTEN00006008G001 [CSNK2A]/GSTEN00006230G001 [CSNK2A]/GSTEN00034172G001 [CSNK2A]
GSTEN00018564G001 [NOTUM] group (GSTEN00018564G001 [NOTUM], GSTEN00022668G001 [NOTUM], GSTEN00026246G001 [NOTUM], GSTEN00026247G001 [NOTUM]) -| GSTEN00028019G001 [WNT2]/GSTEN00034446G001 [WNT5]/GSTEN00033287G001 [WNT7]
GSTEN00034881G001 [SFRP1]/GSTEN00013679G001 [SFRP2]/GSTEN00016514G001 [SFRP5] -| GSTEN00028019G001 [WNT2]/GSTEN00034446G001 [WNT5]/GSTEN00033287G001 [WNT7]; GSTEN00022033G001 [FZD2] group
GSTEN00016270G001 [RNF43] -| GSTEN00022033G001 [FZD2] group
GSTEN00029072G001 [ZNRF3] -| GSTEN00022033G001 [FZD2] group
GSTEN00016205G001 [PKA] group (GSTEN00016205G001 [PKA], GSTEN00019760G001 [PKA], GSTEN00022860G001 [PKA], GSTEN00026232G001 [PKA]) --- GSTEN00004436G001 [PSEN1]
GSTEN00016205G001 [PKA] group -| GSTEN00026022G001 [GSK3B]
GSTEN00008284G001 [APC]/GSTEN00024781G001 [APC] --- GSTEN00021139G001 [DVL]
GSTEN00010129G001 [MAP3K7] phosphorylates GSTEN00004800G001 [NLK]/GSTEN00006817G001 [NLK]
GSTEN00016566G001 [BAMBI] -> GSTEN00005065G001 [LRP5_6]/GSTEN00008363G001 [LRP5_6]; GSTEN00022033G001 [FZD2] group (binding/association)
GSTEN00016566G001 [BAMBI] -> GSTEN00021139G001 [DVL]
GSTEN00027682G001 [APCDD1]/GSTEN00033856G001 [APCDD1] -| GSTEN00028019G001 [WNT2]/GSTEN00034446G001 [WNT5]/GSTEN00033287G001 [WNT7]; GSTEN00005065G001 [LRP5_6]/GSTEN00008363G001 [LRP5_6]
GSTEN00019217G001 [TP53] ..> GSTEN00006442G001 [SIAH1]
GSTEN00008284G001 [APC]/GSTEN00024781G001 [APC] --- GSTEN00004655G001 [SKP1]/GSTEN00029891G001 [SKP1]
GSTEN00005198G001 [FBXW1_11] --- GSTEN00004655G001 [SKP1]/GSTEN00029891G001 [SKP1]
GSTEN00002215G001 [RHOA] group (GSTEN00002215G001 [RHOA], GSTEN00011459G001 [RHOA], GSTEN00027366G001 [RHOA], GSTEN00027973G001 [RHOA]) ..> GSTEN00014434G001 [JNK]/GSTEN00019882G001 [JNK]/GSTEN00030625G001 [JNK]
GSTEN00002215G001 [RHOA] group -+- GSTEN00015771G001 [DAAM]/GSTEN00030344G001 [DAAM]
GSTEN00002215G001 [RHOA] group -> GSTEN00016969G001 [ROCK2]/GSTEN00023147G001 [ROCK2]
GSTEN00015771G001 [DAAM]/GSTEN00030344G001 [DAAM] --- GSTEN00021139G001 [DVL]
GSTEN00021139G001 [DVL] ..> GSTEN00009736G001 [RAC1]/GSTEN00024153G001 [RAC1]/GSTEN00034813G001 [RAC2]
GSTEN00021139G001 [DVL] --- GSTEN00007970G001 [VANGL]
GSTEN00009736G001 [RAC1]/GSTEN00024153G001 [RAC1]/GSTEN00034813G001 [RAC2] -> GSTEN00014434G001 [JNK]/GSTEN00019882G001 [JNK]/GSTEN00030625G001 [JNK]
GSTEN00022033G001 [FZD2] group --- GSTEN00033593G001 [ROR1]; GSTEN00034562G001 [RYK]
GSTEN00034446G001 [WNT5] -> GSTEN00022033G001 [FZD2] group
GSTEN00022033G001 [FZD2] group ..> GSTEN00003549G001 [PLCB] group (GSTEN00003549G001 [PLCB], GSTEN00018741G001 [PLCB], GSTEN00020281G001 [PLCB], GSTEN00032419G001 [PLCB])
GSTEN00003549G001 [PLCB] group is linked to GSTEN00009461G001 [CAMK2] group (GSTEN00009461G001 [CAMK2], GSTEN00014312G001 [CAMK2], GSTEN00014562G001 [CAMK2], GSTEN00025360G001 [CAMK2], GSTEN00029080G001 [CAMK2], GSTEN00033048G001 [CAMK2]), GSTEN00009662G001 [PPP3C] group (GSTEN00009662G001 [PPP3C], GSTEN00010354G001 [PPP3C], GSTEN00013810G001 [PPP3C], GSTEN00019008G001 [PPP3C], GSTEN00034888G001 [PPP3C], GSTEN00007813G001 [PPP3R], GSTEN00018677G001 [PPP3R]) and GSTEN00009847G001 [PRKCB]/GSTEN00021867G001 [PRKCB]/GSTEN00015420G001 [PRKCG] via Calcium cation
GSTEN00009662G001 [PPP3C] group dephosphorylates GSTEN00004162G001 [NFATC1] group (GSTEN00004162G001 [NFATC1], GSTEN00023437G001 [NFATC2], GSTEN00033860G001 [NFATC2], GSTEN00034067G001 [NFATC2], GSTEN00021435G001 [NFATC3])

Genes:
GSTEN00008492G001: unnamed protein product [K00181; EC 2.3.1.250]
GSTEN00023528G001: unnamed protein product [K00181; EC 2.3.1.250]
GSTEN00028019G001: unnamed protein product [K00182]
GSTEN00034446G001: unnamed protein product [K00444]
GSTEN00033287G001: unnamed protein product [K00572]
GSTEN00008284G001: unnamed protein product [K02085]
GSTEN00024781G001: unnamed protein product [K02085]
GSTEN00034881G001: unnamed protein product [K02166]
GSTEN00013679G001: unnamed protein product [K02176]
GSTEN00016514G001: unnamed protein product [K02222]
GSTEN00022033G001: unnamed protein product [K02235]
GSTEN00032839G001: unnamed protein product [K02329]
GSTEN00021139G001: unnamed protein product [K02353]
GSTEN00013769G001: unnamed protein product [K02354]
GSTEN00010060G001: unnamed protein product [K02375]
GSTEN00015228G001: unnamed protein product [K02375]
GSTEN00016595G001: unnamed protein product [K02375]
GSTEN00015649G001: unnamed protein product [K02376]
GSTEN00005946G001: unnamed protein product [K02432]
GSTEN00020086G001: unnamed protein product [K02432]
GSTEN00006192G001: unnamed protein product [K02842]
GSTEN00010618G001: unnamed protein product [K02842]
GSTEN00005065G001: unnamed protein product [K03068]
GSTEN00008363G001: unnamed protein product [K03068]
GSTEN00026022G001: unnamed protein product [K03083; EC 2.7.11.26]
GSTEN00004655G001: unnamed protein product [K03094]
GSTEN00029891G001: unnamed protein product [K03094]
GSTEN00006008G001: unnamed protein product [K03097; EC 2.7.11.1]
GSTEN00006230G001: unnamed protein product [K03097; EC 2.7.11.1]
GSTEN00034172G001: unnamed protein product [K03097; EC 2.7.11.1]
GSTEN00005198G001: unnamed protein product [K03362]
GSTEN00008999G001: unnamed protein product [K03868; EC 2.3.2.32]
GSTEN00017867G001: unnamed protein product [K04309]
GSTEN00016205G001: unnamed protein product [K04345; EC 2.7.11.11]
GSTEN00019760G001: unnamed protein product [K04345; EC 2.7.11.11]
GSTEN00022860G001: unnamed protein product [K04345; EC 2.7.11.11]
GSTEN00026232G001: unnamed protein product [K04345; EC 2.7.11.11]
GSTEN00009662G001: unnamed protein product [K04348; EC 3.1.3.16]
GSTEN00010354G001: unnamed protein product [K04348; EC 3.1.3.16]
GSTEN00013810G001: unnamed protein product [K04348; EC 3.1.3.16]
GSTEN00019008G001: unnamed protein product [K04348; EC 3.1.3.16]
GSTEN00034888G001: unnamed protein product [K04348; EC 3.1.3.16]
GSTEN00031807G001: unnamed protein product [K04377]
GSTEN00009736G001: unnamed protein product [K04392]
GSTEN00024153G001: unnamed protein product [K04392]
GSTEN00010129G001: unnamed protein product [K04427; EC 2.7.11.25]
GSTEN00014434G001: unnamed protein product [K04440; EC 2.7.11.24]
GSTEN00019882G001: unnamed protein product [K04440; EC 2.7.11.24]
GSTEN00030625G001: unnamed protein product [K04440; EC 2.7.11.24]
GSTEN00004162G001: unnamed protein product [K04446]
GSTEN00013845G001: unnamed protein product [K04448]
GSTEN00015028G001: unnamed protein product [K04448]
GSTEN00020512G001: unnamed protein product [K04448]
GSTEN00019217G001: unnamed protein product [K04451]
GSTEN00004800G001: unnamed protein product [K04468; EC 2.7.11.24]
GSTEN00006817G001: unnamed protein product [K04468; EC 2.7.11.24]
GSTEN00019902G001: unnamed protein product [K04496; EC 1.1.1.428]
GSTEN00024971G001: unnamed protein product [K04496; EC 1.1.1.428]
GSTEN00035933G001: unnamed protein product [K04496; EC 1.1.1.428]
GSTEN00003560G001: unnamed protein product [K04497]
GSTEN00016046G001: unnamed protein product [K04497]
GSTEN00018114G001: unnamed protein product [K04497]
GSTEN00028784G001: unnamed protein product [K04497]
GSTEN00028785G001: unnamed protein product [K04497]
GSTEN00011900G001: unnamed protein product [K04498; EC 2.3.1.48]
GSTEN00013510G001: unnamed protein product [K04498; EC 2.3.1.48]
GSTEN00024248G001: unnamed protein product [K04498; EC 2.3.1.48]
GSTEN00026318G001: unnamed protein product [K04498; EC 2.3.1.48]
GSTEN00004808G001: unnamed protein product [K04499; EC 5.6.2.4]
GSTEN00004746G001: unnamed protein product [K04501]
GSTEN00008799G001: unnamed protein product [K04501]
GSTEN00017220G001: unnamed protein product [K04501]
GSTEN00026524G001: unnamed protein product [K04503]
GSTEN00028148G001: unnamed protein product [K04504]
GSTEN00004436G001: unnamed protein product [K04505; EC 3.4.23.-]
GSTEN00006442G001: unnamed protein product [K04506; EC 2.3.2.27]
GSTEN00007970G001: unnamed protein product [K04510]
GSTEN00015771G001: unnamed protein product [K04512]
GSTEN00030344G001: unnamed protein product [K04512]
GSTEN00002215G001: unnamed protein product [K04513]
GSTEN00011459G001: unnamed protein product [K04513]
GSTEN00027366G001: unnamed protein product [K04513]
GSTEN00027973G001: unnamed protein product [K04513]
GSTEN00009461G001: unnamed protein product [K04515; EC 2.7.11.17]
GSTEN00014312G001: unnamed protein product [K04515; EC 2.7.11.17]
GSTEN00014562G001: unnamed protein product [K04515; EC 2.7.11.17]
GSTEN00025360G001: unnamed protein product [K04515; EC 2.7.11.17]
GSTEN00029080G001: unnamed protein product [K04515; EC 2.7.11.17]
GSTEN00033048G001: unnamed protein product [K04515; EC 2.7.11.17]
GSTEN00027341G001: unnamed protein product [K04601]
GSTEN00022600G001: unnamed protein product [K04602]
GSTEN00033593G001: unnamed protein product [K05122; EC 2.7.10.1]
GSTEN00034562G001: unnamed protein product [K05128; EC 2.7.10.1]
GSTEN00003549G001: unnamed protein product [K05858; EC 3.1.4.11]
GSTEN00018741G001: unnamed protein product [K05858; EC 3.1.4.11]
GSTEN00020281G001: unnamed protein product [K05858; EC 3.1.4.11]
GSTEN00032419G001: unnamed protein product [K05858; EC 3.1.4.11]
GSTEN00007813G001: unnamed protein product [K06268]
GSTEN00018677G001: unnamed protein product [K06268]
GSTEN00034813G001: unnamed protein product [K07860]
GSTEN00027993G001: unnamed protein product [K08399]
GSTEN00007611G001: unnamed protein product [K08957; EC 2.7.11.1]
GSTEN00004319G001: unnamed protein product [K08960; EC 2.7.11.1]
GSTEN00016773G001: unnamed protein product [K10151]
GSTEN00021540G001: unnamed protein product [K10151]
GSTEN00027337G001: unnamed protein product [K10151]
GSTEN00016566G001: unnamed protein product [K10162]
GSTEN00024551G001: unnamed protein product [K11411; EC 2.3.1.286]
GSTEN00016270G001: unnamed protein product [K15694; EC 2.3.2.27]
GSTEN00029072G001: unnamed protein product [K16273; EC 2.3.2.27]
GSTEN00023437G001: unnamed protein product [K17332]
GSTEN00033860G001: unnamed protein product [K17332]
GSTEN00034067G001: unnamed protein product [K17332]
GSTEN00021435G001: unnamed protein product [K17333]
GSTEN00016969G001: unnamed protein product [K17388; EC 2.7.11.39]
GSTEN00023147G001: unnamed protein product [K17388; EC 2.7.11.39]
GSTEN00009847G001: unnamed protein product [K19662; EC 2.7.11.13]
GSTEN00021867G001: unnamed protein product [K19662; EC 2.7.11.13]
GSTEN00015420G001: unnamed protein product [K19663; EC 2.7.11.13]
GSTEN00018564G001: unnamed protein product [K19882; EC 3.1.1.98]
GSTEN00022668G001: unnamed protein product [K19882; EC 3.1.1.98]
GSTEN00026246G001: unnamed protein product [K19882; EC 3.1.1.98]
GSTEN00026247G001: unnamed protein product [K19882; EC 3.1.1.98]
GSTEN00012240G001: unnamed protein product [K22471]
GSTEN00027682G001: unnamed protein product [K25812]
GSTEN00033856G001: unnamed protein product [K25812]
